Organism: Oryza glaberrima
Source: OglaberrimaCyc enzyme list, placed on PMN pathways by enzyme name (computationally predicted pathway/genome database)

Reaction steps:
1. a phytochelatin + glutathione => a phytochelatin + glycine (EC 2.3.2.15)
   enzyme: phytochelatin synthase, encoded by ORGLA01G0028700, ORGLA01G0028800, ORGLA04G0117300, ORGLA06G0000700, ORGLA05G0142900

Genes (5): ORGLA01G0028700, ORGLA01G0028800, ORGLA04G0117300, ORGLA06G0000700, ORGLA05G0142900

Pathway name: phytochelatins biosynthesis

Identifier: PWY-6745
Synonyms: biosynthesis of heavy metal-binding ligands
Pathway class: Detoxification
Evidence in the reference record: computational

Summary (from the reference record of this pathway):
Phytochelatins are oligomers of glutathione that function as metal chelators and are vital for heavy metal detoxification by organisms [PMID 19224399]. They are widely distributed among living organisms including fungi, algae, nematodes and higher plants. Phytochelatins are formed by the action of the enzyme phytochelatin synthase [PMID 21369921]. The enzyme mechanism has been studied in detail and it appears that the substrate is glutathione molecules with blocked thiol groups. Increase in the amount of heavy metals leads to glutathione being blocked, which in turn results in increased phytochelatin synthase activity in the cells [PMID 19067014, 19017114]. In higher plants the phytochelatins are transported to the vacuoles for the sequestering of metal ions away from proteins in the cytosol.
